UDP-alpha-D-glucuronate biosynthesis in Paenilisteria rocourtiae

Class: Nucleotide-sugar biosynthesis. Proteins placed by automatic annotation (unreviewed entries).

Sub-pathway: UDP-alpha-D-glucuronate from UDP-alpha-D-glucose
Step 1 of 1: UDP-glucose 6-dehydrogenase (EC 1.1.1.22). Genes: DFP96_10568 (A0A4R6ZM04), DFP96_102133 (A0A4R6ZPQ1), DFP96_102348 (A0A4R6ZQ71)
  UDP-alpha-D-glucose + 2 NAD(+) + H2O = UDP-alpha-D-glucuronate + 2 NADH + 3 H(+) [RHEA:23596]
